PHAs Metabolism in Leucobacter celer subsp astrifaciens CBX151
Subsystem of EMBL GEMs Leucobacter celer subsp astrifaciens CBX151, a genome-scale metabolic model of Leucobacter celer subsp astrifaciens CBX151. It holds 8 reactions and 1 gene.
The model file names no subsystems; reactions are grouped by the subsystem or pathway that their identifiers have in BiGG, VMH, KEGG or MetaCyc, so a group may be only a fragment of its pathway.

reaction | equation | compartment | EC | gene rule | PMID
3HAACOAT120: 3 Hydroxyacyl ACPCoA Transacylase | (R)-3-Hydroxydodecanoyl-[acyl-carrier protein] + CoA <-> Acyl carrier protein + (R)-3-Hydroxydodecanoyl-CoA | cytosol | - | - | -
3HAACOAT140: 3 Hydroxyacyl ACPCoA Transacylase | (R)-3-Hydroxytetradecanoyl-[acyl-carrier protein] + CoA <-> Acyl carrier protein + (R)-3-hydroxytetradecanoyl-coa | cytosol | - | - | -
3HAACOAT60: 3 Hydroxyacyl ACPCoA Transacylase | (R)-3-Hydroxyhexanoyl-[acyl-carrier protein] + CoA <-> Acyl carrier protein + (R)-Hydroxyhexanoyl-CoA | cytosol | - | - | -
3HAACOAT80: 3 Hydroxyacyl ACPCoA Transacylase | (R)-3-Hydroxyoctanoyl-[acyl-carrier protein] + CoA <-> Acyl carrier protein + (R)-Hydroxyoctanoyl-CoA | cytosol | - | - | -
RHACOAR80: 3R  3 Hydroxyacyl CoANADP oxidoreductase | 3-Oxooctanoyl-CoA + H+ + NADPH <-> NADP+ + (R)-Hydroxyoctanoyl-CoA | cytosol | 1.1.1.36 | WP_053382307.1 | -
RHACOAR60: 3R  3 Hydroxyacyl CoANADP oxidoreductase | 3-Oxohexanoyl-CoA + H+ + NADPH <-> NADP+ + (R)-Hydroxyhexanoyl-CoA | cytosol | 1.1.1.36 | WP_053382307.1 | -
RHACOAR140: 3R  3 Hydroxyacyl CoANADP oxidoreductase | 3-Oxotetradecanoyl-CoA + H+ + NADPH <-> NADP+ + (R)-3-hydroxytetradecanoyl-coa | cytosol | 1.1.1.36 | WP_053382307.1 | -
RHACOAR120: R  Hydroxyacyl CoANADP oxidoreductase | 3-Oxododecanoyl-CoA + H+ + NADPH <-> NADP+ + (R)-3-Hydroxydodecanoyl-CoA | cytosol | - | WP_053382307.1 | -